Entner-Doudoroff pathway in Cereibacter azotoformans

Class: Carbohydrate metabolism. Proteins placed by automatic annotation (unreviewed entries).

Member: phosphogluconate dehydratase (EC 4.2.1.12). Genes: edd (C8J28_10689, A0A2T5K947)
  6-phospho-D-gluconate = 2-dehydro-3-deoxy-6-phospho-D-gluconate + H2O [RHEA:17277]
